D-glucarate degradation in Lentzea fradiae

Class: Carbohydrate acid metabolism. Proteins placed by automatic annotation (unreviewed entries).

Sub-pathway: 2,5-dioxopentanoate from D-glucarate
Step 2 of 2: 5-dehydro-4-deoxyglucarate dehydratase (EC 4.2.1.41). Genes: SAMN05216553_116166 (A0A1G7ZY60)
  5-dehydro-4-deoxy-D-glucarate + H(+) = 2,5-dioxopentanoate + CO2 + H2O [RHEA:24608]
